Organism: Massilia eurypsychrophila. Proteins placed by automatic annotation (unreviewed entries).

Member: glutathione gamma-glutamate hydrolase (EC 3.4.19.13); gamma-glutamyltransferase (EC 2.3.2.2). Genes: ggt (CR105_12875, A0A2G8TFG1), ggt (CR105_09350, A0A2G8TH54)
  an S-substituted glutathione + H2O = an S-substituted L-cysteinylglycine + L-glutamate [RHEA:59468]
  an N-terminal (5-L-glutamyl)-[peptide] + an alpha-amino acid = 5-L-glutamyl amino acid + an N-terminal L-alpha-aminoacyl-[peptide] [RHEA:23904]
  glutathione + H2O = L-cysteinylglycine + L-glutamate [RHEA:28807]

Pathway: glutathione metabolism (sulfur metabolism) in Massilia eurypsychrophila.
